# O-Antigen nucleotide sugar biosynthesis - Thermotoga maritima MSB8
KEGG pathway tmm00541
Organism: Thermotoga maritima MSB8 (Prokaryotes > Bacteria > Thermotogota > Thermotoga)
Projected from a reference pathway through KEGG orthologs, so not all of it need apply to this organism.
Class: Metabolism > Glycan biosynthesis and metabolism

UDP-ManNAc3NAcA biosynthesis, UDP-GlcNAc => UDP-ManNAc3NAcA (module M01035, partly present)
1. UDP-N-acetyl-alpha-D-glucosamine => UDP-N-acetyl-2-amino-2-deoxy-D-glucuronate. UDP-N-acetyl-alpha-D-glucosamine + 2 NAD+ + H2O <=> UDP-N-acetyl-2-amino-2-deoxy-D-glucuronate + 2 NADH + 2 H+ (R00421, EC 1.1.1.136). Catalysed by UDP-N-acetyl-D-glucosamine dehydrogenase: Tmari_0581.
2. UDP-N-acetyl-2-amino-2-deoxy-D-glucuronate => UDP-2-acetamido-2-deoxy-alpha-D-ribo-hex-3-uluronate. UDP-N-acetyl-2-amino-2-deoxy-D-glucuronate + NAD+ <=> UDP-2-acetamido-2-deoxy-alpha-D-ribo-hex-3-uluronate + NADH + H+ (R10140, EC 1.1.1.335). Catalysed by UDP-N-acetyl-2-amino-2-deoxyglucuronate dehydrogenase: Tmari_0583.
3. UDP-2-acetamido-2-deoxy-alpha-D-ribo-hex-3-uluronate => UDP-2-acetamido-3-amino-2,3-dideoxy-alpha-D-glucuronate. Reaction R10141. No gene is listed for this step.
4. UDP-2-acetamido-3-amino-2,3-dideoxy-alpha-D-glucuronate => UDP-2,3-diacetamido-2,3-dideoxy-alpha-D-glucuronate. Reaction R10100. No gene is listed for this step.
5. UDP-2,3-diacetamido-2,3-dideoxy-alpha-D-glucuronate <=> UDP-2,3-diacetamido-2,3-dideoxy-alpha-D-mannuronate (R09600, EC 5.1.3.23). Catalysed by UDP-GlcNAc3NAcA epimerase: Tmari_0610.

Further reactions
- D-Glucose 1-phosphate => dTDP-glucose. dTTP + D-Glucose 1-phosphate <=> Diphosphate + dTDP-glucose (R02328, EC 2.7.7.24). Catalysed by glucose-1-phosphate thymidylyltransferase: Tmari_0864.
- GDP-4-dehydro-6-deoxy-D-mannose => GDP-4-amino-4,6-dideoxy-alpha-D-mannose. GDP-4-amino-4,6-dideoxy-alpha-D-mannose + 2-Oxoglutarate <=> GDP-4-dehydro-6-deoxy-D-mannose + L-Glutamate (R10460, EC 2.6.1.102). Catalysed by perosamine synthetase: Tmari_0570.
- UDP-N-acetyl-alpha-D-glucosamine <=> UDP-N-acetyl-D-mannosamine (R00420, EC 5.1.3.14). Catalysed by UDP-N-acetylglucosamine 2-epimerase (non-hydrolysing): Tmari_1038.
- D-Mannose 1-phosphate <=> GDP-mannose. GTP + D-Mannose 1-phosphate <=> Diphosphate + GDP-mannose (R00885, EC 2.7.7.13). Catalysed by mannose-1-phosphate guanylyltransferase: Tmari_1037.
- N-Acetyl-alpha-D-glucosamine 1-phosphate => UDP-N-acetyl-alpha-D-glucosamine. UTP + N-Acetyl-alpha-D-glucosamine 1-phosphate <=> Diphosphate + UDP-N-acetyl-alpha-D-glucosamine (R00416, EC 2.7.7.23). Catalysed by bifunctional UDP-N-acetylglucosamine pyrophosphorylase / glucosamine-1-phosphate N-acetyltransferase: Tmari_1638.

Other genes on the map
- Tmari_0505: UDP-glucose 4-epimerase [K01784; EC 5.1.3.2]
- Tmari_0737: Mannose-6-phosphate isomerase [K01809; EC 5.3.1.8]
- Tmari_0770: Phosphomannomutase / Phosphoglucomutase [K01840; EC 5.4.2.8]
